Organism: Drosophila erecta. Proteins placed by automatic annotation (unreviewed entries).

Sub-pathway: nicotinate D-ribonucleotide from nicotinate
Step 1 of 1: nicotinate phosphoribosyltransferase (EC 6.3.4.21). Genes: Dere\GG24391 (Dere_GG24391, B3N3P7)
  5-phospho-alpha-D-ribose 1-diphosphate + nicotinate + ATP + H2O = nicotinate beta-D-ribonucleotide + ADP + phosphate + diphosphate [RHEA:36163]

Sub-pathway: deamido-NAD(+) from nicotinate D-ribonucleotide
Step 1 of 1: nicotinate-nucleotide adenylyltransferase (EC 2.7.7.18); nicotinamide-nucleotide adenylyltransferase (EC 2.7.7.1). Genes: Dere\GG11340 (Dere_GG11340, B3P6U9)
  nicotinate beta-D-ribonucleotide + ATP + H(+) = deamido-NAD(+) + diphosphate [RHEA:22860]
  beta-nicotinamide D-ribonucleotide + ATP + H(+) = diphosphate + NAD(+) [RHEA:21360]

Sub-pathway: NAD(+) from deamido-NAD(+) (L-Gln route)
Step 1 of 1: NAD(+) synthase (glutamine-hydrolyzing) (EC 6.3.5.1). Genes: Dere\GG19493 (Dere_GG19493, B3NWK7)
  deamido-NAD(+) + L-glutamine + ATP + H2O = L-glutamate + AMP + diphosphate + NAD(+) + H(+) [RHEA:24384]

Sub-pathway: quinolinate from L-kynurenine
Step 1 of 3: kynurenine 3-monooxygenase (EC 1.14.13.9). Genes: Dere\GG10712 (Dere_GG10712, B3N9U0)
  L-kynurenine + NADPH + O2 + H(+) = 3-hydroxy-L-kynurenine + NADP(+) + H2O [RHEA:20545]

Pathway: NAD(+) biosynthesis (cofactor biosynthesis) in Drosophila erecta.
